UDP-β-L-rhamnose biosynthesis

Organism: Oryza barthii
Source: ObarthiiCyc enzyme list, placed on PMN pathways by enzyme name (computationally predicted pathway/genome database)

Identifier: PWY-3261
Synonyms: UDP-L-rhamnose biosynthesis
Pathway class: UDP-sugar Biosynthesis
Part of: UDP-sugars interconversion
Evidence in the reference record: computational

Summary (from the reference record of this pathway):
General Information: L-Rhamnose is a component of the plant cell wall pectic polysaccharides rhamnogalacturonan I and rhamnogalacturonan II and is also present in diverse secondary metabolites incliding anthocyanins, flavonoids and triterpenoids. Rhamnosyl transferases have been shown to utilize UDP-β-L-rhamnose as the donor substrate [PMID 1939145, 15020741], although in mung bean (Vigna radiata), both dTDP-β-L-Rhamnose and UDP-β-L-rhamnose were reported to act as sugar donors for the rhamnosylation of flavonoids [PMID 13864832]. In general UDP-D-glucose is used in plants rather than dTDP-D-glucose as a precursor in the de novo synthesis of L-rhamnose. Pathway Characteristics: Although the biosynthesis of UDP-L-rhamnose from UDP-D-glucose in Arabidopsis is thought to occur in one step through trifunctional enzymes (see reaction UDP-α-D-glucose + NADPH + H+ = UDP-L-rhamnose + NADP+ + H2O) [PMID 11554483], a second route has been postulated which presumes two enzymatic steps: first the conversion of UDP-D-glucose into UDP-4-keto-6-deoxy-L-mannose via an unidentified UDP-D-glucose-4,6-dehydratase followed by a final conversion to UDP-L-rhamnose via NRS/ER, an enzyme which has been shown to be able to catalyse in vitro the conversion of UDP-4-keto-6-deoxy-L-mannose into UDP-L-rhamnose [PMID 15020741]. To date RHM1 (a paralog of MUM4 which has been postulated to have the trifunctional activity mention hereabove) has been shown to possess a dehydratase domain that can catalyze the conversion of UDP-D-glucose into the reaction intermediate UDP-4-dehydro-6-deoxy-D-glucose; the enzyme could not however be fully expressed in E. coli [PMID 16766693].

Steps:
1. UDP-α-D-glucose => H2O + UDP-4-dehydro-6-deoxy-α-D-glucose (EC 4.2.1.76; UDP-GLUCOSE-46-DEHYDRATASE-RXN)
   enzyme: UDP-glucose 4,6-dehydratase, encoded by OBART03G12500, OBART02G15500
2. UDP-4-dehydro-6-deoxy-α-D-glucose <=> UDP-4-dehydro-β-L-rhamnose (EC 5.1.3; RXN-18332)
   enzyme: UDP-4-dehydro-6-deoxy-alpha-D-glucose 3,5-epimerase, encoded by OBART03G12500, OBART02G15500, OBART02G27830
3. UDP-4-dehydro-β-L-rhamnose + NADPH + H+ => UDP-β-L-rhamnose + NADP+ (EC 1.1.1; RXN-10740)
   enzyme: UDP-4-keto-rhamnose-4-keto-reductase, encoded by OBART03G12500, OBART02G15500, OBART02G27830

Genes (3): OBART03G12500, OBART02G15500, OBART02G27830
